MapMan bin: Clade-specific metabolism > Brassicaceae > glucosinolate degradation
Species: Trifolium pratense
Database: MapMan bin assignment (PLAZA 5.0)
Identifier: 30.1.2
Parent bin: Clade-specific metabolism > Brassicaceae
Child terms with annotated genes: Clade-specific metabolism > Brassicaceae > glucosinolate degradation > nitrilase (1)

Clade-specific metabolism > Brassicaceae > glucosinolate degradation > nitrilase (1):
TPR.G17206
